Organism: Rhinoptilus africanus. Proteins placed by automatic annotation (unreviewed entries).

Sub-pathway: orotate from (S)-dihydroorotate (quinone route)
Step 1 of 1: dihydroorotate dehydrogenase (quinone) (EC 1.3.5.2). Genes: Dhodh (RHIAFR_R00798, A0A7L1J5V5)
  (S)-dihydroorotate + a quinone = orotate + a quinol [RHEA:30187]

Pathway: UMP biosynthesis via de novo pathway (pyrimidine metabolism) in Rhinoptilus africanus.
